Organism: Petunia axillaris
Source: MapMan bin assignment (PLAZA 5.0)

Genes assigned to this bin (2):
- Peaxi162Scf00021g00232
- Peaxi162Scf00114g00211

MapMan bin: Protein translocation > peroxisome > PEX19 insertion system > PEX3-recruiting component PEX16
Identifier: 23.4.2.3
Parent bin: Protein translocation > peroxisome > PEX19 insertion system
